Pentose phosphate pathway in Methanosarcina lacustris Z-7289

Class: Carbohydrate degradation. Proteins placed by automatic annotation (unreviewed entries).

Sub-pathway: D-ribose 5-phosphate from D-ribulose 5-phosphate (non-oxidative stage)
Step 1 of 1: ribose-5-phosphate isomerase (EC 5.3.1.6). Genes: rpiA (MSLAZ_2147, A0A0E3S8H1)
  aldehydo-D-ribose 5-phosphate = D-ribulose 5-phosphate [RHEA:14657]
